# Butanoate metabolism - Cellulomonas dongxiuzhuiae
KEGG pathway cdon00650
Organism: Cellulomonas dongxiuzhuiae (Prokaryotes > Bacteria > Actinomycetota > Cellulomonas)
The steps and any description are KEGG's general ones. This genome's genes are matched to them by orthology.
Only part of this genome's gene assignments is listed here.
Class: Metabolism > Carbohydrate metabolism

[GABA (gamma-Aminobutyrate) shunt (module M00027, partly present)]
(1) L-Glutamate => 4-Aminobutanoate. L-Glutamate <=> 4-Aminobutanoate + CO2 (R00261, EC 4.1.1.15). Catalysed by glutamate decarboxylase: KKR89_01445.
(2) 4-Aminobutanoate <=> Succinate semialdehyde. Reaction R01648 or R10178.
(3) Succinate semialdehyde => Succinate. Succinate semialdehyde + NAD+ + H2O <=> Succinate + NADH + H+ (R00713, EC 1.2.1.16). Catalysed by succinate-semialdehyde dehydrogenase / glutarate-semialdehyde dehydrogenase: KKR89_07445, KKR89_12795. Alternatively: Succinate semialdehyde + NADP+ + H2O <=> Succinate + NADPH + H+ (R00714, EC 1.2.1.16, 1.2.1.79). Catalysed by succinate-semialdehyde dehydrogenase / glutarate-semialdehyde dehydrogenase: KKR89_07445, KKR89_12795.

[Further reactions]
Acetyl-CoA <=> Acetoacetyl-CoA. 2 Acetyl-CoA <=> CoA + Acetoacetyl-CoA (R00238, EC 2.3.1.9). Catalysed by acetyl-CoA C-acetyltransferase: KKR89_14640.
Succinate <=> Fumarate. Quinone + Succinate <=> Hydroquinone + Fumarate (R02164, EC 1.3.5.1). Catalysed by succinate dehydrogenase flavoprotein subunit: KKR89_04950; succinate dehydrogenase iron-sulfur subunit: KKR89_04945, KKR89_09475; succinate dehydrogenase cytochrome b subunit: sdhC (KKR89_04960), KKR89_09485; succinate dehydrogenase membrane anchor subunit: KKR89_04955.
Pyruvate => Acetyl-CoA. Acetyl-CoA + Formate <=> CoA + Pyruvate (R00212, EC 2.3.1.54). Catalysed by formate C-acetyltransferase: pflB (KKR89_08415).
Pyruvate => (S)-2-Acetolactate. (S)-2-Acetolactate + CO2 <=> 2 Pyruvate (R00226, EC 2.2.1.6). Catalysed by acetolactate synthase I/II/III large subunit: KKR89_05660; acetolactate synthase I/III small subunit: ilvN (KKR89_05665).
Butanal => Butanoyl-CoA. Butanal + CoA + NAD+ <=> Butanoyl-CoA + NADH + H+ (R01172, EC 1.2.1.10). Catalysed by acetaldehyde dehydrogenase / alcohol dehydrogenase: adhE (KKR89_05115).
